MapMan bin: Cytoskeleton organisation > nuclear dynamics > nuclear shape determination > regulatory factor (NEAP)
Species: Populus trichocarpa
Database: MapMan bin assignment (PLAZA 5.0)
Identifier: 20.4.3.3
Parent bin: Cytoskeleton organisation > nuclear dynamics > nuclear shape determination

Genes assigned to this bin (2):
- LOC18098475 (nuclear envelope-associated protein 2)
- LOC7465215 (nuclear envelope-associated protein 2)
